A KEGG organism pathway
Organism: Chromobacterium sp. ATCC 53434 (Prokaryotes > Bacteria > Betaproteobacteria > Chromobacterium)
Genes are placed on KEGG's reference pathway by orthology. The organism may not use every step.

Genes
- CXB49_08035: DNA polymerase III subunit epsilon [K02342; EC 2.7.7.7]
- CXB49_16010: DNA polymerase III subunit epsilon [K02342; EC 2.7.7.7]
- CXB49_17095: ethanolamine utilization protein [K02342; EC 2.7.7.7]
- CXB49_01460: DNA polymerase III subunit alpha [K02337; EC 2.7.7.7]
- CXB49_14425: DNA polymerase III subunit gamma/tau [K02343; EC 2.7.7.7]
- CXB49_22330: DNA polymerase III subunit delta [K02340; EC 2.7.7.7]
- CXB49_06915: DNA polymerase III subunit chi [K02339; EC 2.7.7.7]
- CXB49_19965: DNA polymerase III subunit beta [K02338; EC 2.7.7.7]
- CXB49_09785: replicative DNA helicase [K02314; EC 5.6.2.3]
- CXB49_02465: DNA primase [K02316; EC 2.7.7.101]
- CXB49_12935: single-stranded DNA-binding protein [K03111]
- CXB49_16095: ribonuclease HI [K03469; EC 3.1.26.4]
- CXB49_08985: ribonuclease HII [K03470; EC 3.1.26.4]
- CXB49_00770: DNA polymerase I [K02335; EC 2.7.7.7]
- CXB49_01830: DNA ligase (NAD(+)) LigA [K01972; EC 6.5.1.2]

This pathway is DNA replication - Chromobacterium sp. ATCC 53434.
KEGG pathway chro03030
Class: Genetic Information Processing > Replication and repair

A complex network of interacting proteins and enzymes is required for DNA replication. Generally, DNA replication follows a multistep enzymatic pathway. At the DNA replication fork, a DNA helicase (DnaB or MCM complex) precedes the DNA synthetic machinery and unwinds the duplex parental DNA in cooperation with the SSB or RPA. On the leading strand, replication occurs continuously in a 5 to 3 direction, whereas on the lagging strand, DNA replication occurs discontinuously by synthesis and joining of short Okazaki fragments. In prokaryotes, the leading strand replication apparatus consists of a DNA polymerase (pol III core), a sliding clamp (beta), and a clamp loader (gamma delta complex). The DNA primase (DnaG) is needed to form RNA primers. Normally, during replication of the lagging-strand DNA template, an RNA primer is removed either by an RNase H or by the 5 to 3 exonuclease activity of DNA pol I, and the DNA ligase joins the Okazaki fragments. In eukaryotes, three DNA polymerases (alpha, delta, and epsilon) have been identified. DNA primase forms a permanent complex with DNA polymerase alpha. PCNA and RFC function as a clamp and a clamp loader. FEN 1 and RNase H1 remove the RNA from the Okazaki fragments and DNA ligase I joins the DNA.
